EMBL GEMs Desulfovibrio cuneatus DSM 11391: Folate Metabolism
Organism: Desulfovibrio cuneatus DSM 11391
9 reactions and 6 genes.
The model file names no subsystems; reactions are grouped by the subsystem or pathway that their identifiers have in BiGG, VMH, KEGG or MetaCyc, so a group may be only a fragment of its pathway.

reaction | equation | compartment | EC | gene rule | PMID
Alkaline phosphatase  Dihydroneopterin | 2-Amino-4-hydroxy-6-(erythro-1,2,3-trihydroxypropyl)dihydropteridine triphosphate + 3 H2O → Dihydroneopterin + 2 H+ + 3 Phosphate | cytosol | 3.1.3.1 | WP_027188709.1 | -
Glycolaldehyde dehydrogenase | Glycolaldehyde + H2O + NAD+ → Glycolate + 2 H+ + NADH | cytosol | 1.2.1.21 | - | -
2-amino-4-hydroxy-6-hydroxymethyldihydropteridine diphosphokinase | ATP + 2 Amino 4 hydroxy 6 hydroxymethyl 7 8 dihydropteridine → AMP + H+ + 2 Amino 4 hydroxy 6 hydroxymethyl 7 8 dihydropteridine diphosphate | cytosol | - | WP_027187169.1 | -
Dihydropteroate synthase | 4-Aminobenzoate + 2 Amino 4 hydroxy 6 hydroxymethyl 7 8 dihydropteridine diphosphate → Dihydropteroate + Diphosphate | cytosol | 2.5.1.15 | WP_084515870.1 | -
Methylenetetrahydrofolate dehydrogenase (NADP) | 5,10-Methylenetetrahydrofolate + NADP+ ⇌ 5,10-Methenyltetrahydrofolate + NADPH | cytosol | 1.5.1.5 | WP_027188646.1 | -
Methenyltetrahydrofolate cyclohydrolase | H2O + 5,10-Methenyltetrahydrofolate ⇌ 10-Formyltetrahydrofolate + H+ | cytosol | 3.5.4.9 | WP_027188646.1 | -
Formyltetrahydrofolate deformylase | 10-Formyltetrahydrofolate + H2O → Formate + H+ + 5,6,7,8-Tetrahydrofolate | cytosol | 3.5.1.10 | WP_027187283.1 | -
Methylenetetrahydrofolate dehydrogenase  NAD | 5,10-Methylenetetrahydrofolate + NAD+ → 5,10-Methenyltetrahydrofolate + NADH | cytosol | 1.5.1.15 | WP_027188646.1 | -
5 10 methylenetetrahydrofolatereductase  NADPH | 2 H+ + 5,10-Methylenetetrahydrofolate + NADPH → 5-Methyltetrahydrofolate + NADP+ | cytosol | 1.5.1.20 | WP_027188592.1 | -